glycolysis IV (plant cytosol)

Organism: Cannabis sativa Purple Kush
Source: Csativa_pkCyc enzyme list, placed on PMN pathways by enzyme name (computationally predicted pathway/genome database)

Steps:
1. ATP + β-D-fructofuranose 6-phosphate => H+ + ADP + β-D-fructofuranose 1,6-bisphosphate (EC 2.7.1.11; 6PFRUCTPHOS-RXN)
   enzyme: 6-phosphofructokinase, encoded by PK10921.1, PK24926.1, PK14911.1, PK09470.1, PK24061.1, PK18152.1, PK04036.1, PK25873.1, PK14101.1, PK09390.1, PK20298.1
2. β-D-fructofuranose 6-phosphate + diphosphate => H+ + phosphate + β-D-fructofuranose 1,6-bisphosphate (EC 2.7.1.90; 2.7.1.90-RXN)
   enzyme: diphosphate:fructose-6-phosphate 1-phosphotransferase, encoded by PK09591.1, PK28195.1
3. β-D-fructofuranose 1,6-bisphosphate <=> glycerone phosphate + D-glyceraldehyde 3-phosphate (EC 4.1.2.13; F16ALDOLASE-RXN)
   enzyme: fructose-bisphosphate aldolase, encoded by PK01589.1, PK03734.1, PK29479.1, PK28645.1, PK15489.1
   follows step 1
4. glycerone phosphate <=> D-glyceraldehyde 3-phosphate (EC 5.3.1.1; TRIOSEPISOMERIZATION-RXN)
   enzyme: triose-phosphate isomerase, encoded by PK01677.1, PK09041.1
5. D-glyceraldehyde 3-phosphate + phosphate + NAD+ <=> H+ + 3-phospho-D-glyceroyl phosphate + NADH (EC 1.2.1.12; GAPOXNPHOSPHN-RXN)
   enzyme: glyceraldehyde-3-phosphate dehydrogenase, encoded by PK04540.1, PK17283.1, PK15529.1, PK14614.1, PK00081.1, PK07061.1, PK12483.1, PK29480.1, PK00344.1, PK10796.1, PK21727.1, PK07287.1
   follows step 3
6. 3-phospho-D-glyceroyl phosphate + ADP <=> 3-phospho-D-glycerate + ATP (EC 2.7.2.3; PHOSGLYPHOS-RXN)
   enzyme: phosphoglycerate kinase, encoded by PK06000.1, PK10276.1, PK13776.1, PK27576.1, PK15070.1
7. D-glyceraldehyde 3-phosphate + NADP+ + H2O => 2 H+ + 3-phospho-D-glycerate + NADPH (EC 1.2.1.9; 1.2.1.9-RXN)
   enzyme: NADP-dependent glyceraldehyde-3-phosphate dehydrogenase, encoded by PK22151.1
   follows step 4
8. 3-phospho-D-glycerate <=> 2-phospho-D-glycerate (EC 5.4.2.12; 3PGAREARR-RXN)
   enzyme: 2,3-bisphosphoglycerate-independent phosphoglycerate mutase, encoded by PK04506.1, PK13023.1
   follows step 6
9. 2-phospho-D-glycerate <=> phosphoenolpyruvate + H2O (EC 4.2.1.11; 2PGADEHYDRAT-RXN)
   enzyme: enolase, encoded by PK14380.1, PK10264.1, PK13406.1, PK19875.1, PK04467.1, PK02148.1, PK25838.1
10. H+ + phosphoenolpyruvate + ADP => pyruvate + ATP (EC 2.7.1.40; PEPDEPHOS-RXN)
   enzyme: pyruvate kinase, encoded by PK19020.1, PK23385.1, PK10959.1, PK21053.1, PK08132.1, PK10048.1, PK17592.1, PK18384.1, PK25000.1, PK15325.1, PK09955.1, PK08094.1

Genes (59): PK10921.1, PK24926.1, PK14911.1, PK09470.1, PK24061.1, PK18152.1, PK04036.1, PK25873.1, PK14101.1, PK09390.1, PK20298.1, PK09591.1, PK28195.1, PK01589.1, PK03734.1, PK29479.1, PK28645.1, PK15489.1, PK01677.1, PK09041.1, PK04540.1, PK17283.1, PK15529.1, PK14614.1, PK00081.1, PK07061.1, PK12483.1, PK29480.1, PK00344.1, PK10796.1, PK21727.1, PK07287.1, PK06000.1, PK10276.1, PK13776.1, PK27576.1, PK15070.1, PK22151.1, PK04506.1, PK13023.1, PK14380.1, PK10264.1, PK13406.1, PK19875.1, PK04467.1, PK02148.1, PK25838.1, PK19020.1, PK23385.1, PK10959.1, PK21053.1, PK08132.1, PK10048.1, PK17592.1, PK18384.1, PK25000.1, PK15325.1, PK09955.1, PK08094.1

Identifier: PWY-1042
Synonyms: glycolysis 4
Pathway class: Glycolysis
Part of: superpathway of cytosolic glycolysis (plants), pyruvate dehydrogenase and TCA cycle
Linked pathways: β-D-fructofuranose 6-phosphate -> sucrose degradation III (sucrose invertase)
Evidence in the reference record: computational

Summary (from the reference record of this pathway):
General Background Glycolysis, which was first studied as a pathway for the utilization of glucose, is one of the components of central metabolism, the other two being the pentose phosphate pathway and the TCA cycle II (plants and fungi). As such, its functioning is essential under all conditions of growth because it produces six (β-D-glucose 6-phosphate, β-D-fructofuranose 6-phosphate, glycerone phosphate, 3-phospho-D-glycerate, phosphoenolpyruvate, and pyruvate) of the 13 precursor metabolites that are the starting materials for the biosynthesis of building blocks for macromolecules and other needed small molecules. Glycolysis can be found, if at least in part, in all organisms. Glycolysis has evolved as a catabolic anaerobic pathway that fulfills two essential functions: i) it oxidizes hexoses to generate ATP, reductants and pyruvate, and ii) it is an amphibolic pathway (pathway that involves both catabolism and anabolism) because it can reversibly produce hexoses from various low-molecular weight molecules. Because various degradation pathways feed into glycolysis at many different points, glycolysis or portions of it run in the forward or reverse direction, depending on the carbon source being utilized, in order to satisfy the cell's need for precursor metabolites. This switching of direction is possible because all but two of the enzymatic reactions comprising glycolysis are reversible, and the conversions catalyzed by the two exceptions are rendered functionally reversible by other enzymes (fructose-1,6-bisphosphatase I and phosphoenolpyruvate synthetase) that catalyze different irreversible reactions flowing in the opposite direction. About This Pathway In plants, glycolysis is the predominant pathway fueling respiration (see TCA cycle I (prokaryotic)) because, unlike animal mitochondria, plant mitochondria rarely respire fatty acids. In plants, this pathway occurs in two different subcellular locations: the cytosol and plastids, which are the sites of sucrose degradation III (sucrose invertase) and starch degradation I, respectively. Whereas the plastidic glycolysis pathway (see glycolysis I (from glucose 6-phosphate)) is identical to the conventional microbial glycolysis, the cytosolic pathway (i.e. this pathway) is slightly modified. These pathways can interact with one another though the action of highly selective transporters present in the inner plastid envelope. In chloroplasts in the dark, as well as in plastids of non-photosynthetic tissues, the primary function of glycolysis I (from glucose 6-phosphate) is the degradation of starch to generate carbon skeletons, reductants and ATP for anabolic pathways such as that of fatty acid biosynthesis initiation I via pyruvate decarboxylation to acetyl CoA. In the cytosol, the same products are generated from the degradation of sucrose. In the cytosol, there are two alternative reactions to the plastidic pathway: EC 2.7.1.90 and EC 1.2.1.9. The former represents an alternative to EC 2.7.1.11; this reaction utilizes diphosphate rather than ATP to convert β-D-fructofuranose 6-phosphate to β-D-fructofuranose 1,6-bisphosphate. The plant cytosol lacks soluble inorganic alkaline pyrophosphatases (PPiases) and, consequently, contains higher concentrations of diphosphate (up to 0.3 mM ). It has been proposed that the utilization of pyrophosphate rather than that of ATP in glycolysis is favored under nutritional Pi deprivation or oxygen deficiency [PMID 15012287]. The latter reaction, EC 1.2.1.9, provides a bypass between D-glyceraldehyde 3-phosphate and 3-phospho-D-glycerate, which allows for their conversion without phosphorylation by a non-phosphorylating glyceraldehyde 3-P dehydrogenase [PMID 15012287, 16927206]. This reaction produces NADPH but not ATP.
